MapMan bin: Protein biosynthesis > ribosome biogenesis > small ribosomal subunit (SSU) > SSU processome > pre-40S ribosomal subunit nuclear export > export factor (Ltv1)
Species: Citrus clementina
Database: MapMan bin assignment (PLAZA 5.0)
Identifier: 17.1.3.2.2.1
Parent bin: Protein biosynthesis > ribosome biogenesis > small ribosomal subunit (SSU) > SSU processome > pre-40S ribosomal subunit nuclear export

Genes assigned to this bin (2):
- LOC18039398 (protein LTV1 homolog)
- LOC18032056 (protein LTV1 homolog)
